Vitamin B12 metabolism in Micromonospora aurantiaca ATCC 27029
Subsystem of AGORA2 Micromonospora aurantiaca ATCC 27029, a genome-scale metabolic model of Micromonospora aurantiaca ATCC 27029, version 2.01. It holds 19 reactions and 15 genes.
Reactions are grouped by the subsystem they have in other AGORA2 strains.

1. Cobinamide adenyltransferase (CBIAT), EC 2.5.1.17
   ATP + Cobinamide + H+ ⇌ Adenosyl cobinamide + triphosphate(5-)  (cytoplasm)
   MetaNetX MNXR81868

2. adenosylcobinamide amidohydrolase (ADCOBASr), EC 3.5.1.90
   adenosyl-cobyric acid + 1-Aminopropan-2-ol ⇌ Adenosyl cobinamide + H2O  (cytoplasm)
   Genes: g.2745.peg.5519
   MetaNetX MNXR81558

3. Adenosyl cobinamide kinase (ADOCBIK), EC 2.7.1.156
   Adenosyl cobinamide + ATP → Adenosyl cobinamide phosphate + ADP + H+  (cytoplasm)
   Genes: g.2745.peg.2375
   MetaNetX MNXR81559

4. Adenosyl cobinamide phosphate guanyltransferase (ACBIPGT), EC 2.7.1.156
   Adenosyl cobinamide phosphate + GTP + H+ → Adenosine-GDP-cobinamide + Diphosphate  (cytoplasm)
   MetaNetX MNXR356

5. Adenosylcobalamin 5-phosphate synthase (ADOCBLS), EC 3.1.3.73
   Adenosine-GDP-cobinamide + N1-(alpha-D-ribosyl)-5,6-dimethylbenzimidazole → Adenosylcobalamin + GMP + H+  (cytoplasm)
   Genes: 644283.3.4350_37.peg
   MetaNetX MNXR81563

6. Adenosyl cobinamide kinase (GTP) (ADOCBIK2), EC 2.7.1.156
   Adenosyl cobinamide + GTP → Adenosyl cobinamide phosphate + GDP + H+  (cytoplasm)
   Genes: g.2745.peg.2375
   MetaNetX MNXR85460

7. Cob(II)yrinate a,c-diamide synthase (glutamine-hydrolysing) (CYRDAS), EC 6.3.1.-
   2 ATP + Cobyrinate + 2 L-glutamine + H2O → 2 ADP + Cob(II)yrinate a,c diamide + 2 L-glutamate + H+ + Diphosphate  (cytoplasm)
   Genes: 644283.3.1295_28.peg
   MetaNetX MNXR82083

8. cob(II)yrinic acid a,c-diamide reductase (CYRDAR), EC 1.16.8.1
   2 Cob(II)yrinate a,c diamide + NADH → 2 Cob(I)yrinate a,c diamide + H+ + NAD+  (cytoplasm)
   Genes: 644283.3.peg.1455
   MetaNetX MNXR71302

9. cob(I)yrinic acid a,c-diamide adenosyltransferase (CYRDAAT), EC 2.5.1.17
   ATP + Cob(I)yrinate a,c diamide + H+ → Adenosyl cobyrinate diamide + triphosphate(5-)  (cytoplasm)
   Genes: 644283.3.1455_31.peg
   MetaNetX MNXR82082

10. adenosylcobyric acid synthase (glutamine-hydrolysing) (ADCYRS), EC 6.3.5.10
   Adenosyl cobyrinate diamide + 4 ATP + 4 L-glutamine + 4 H2O → adenosyl-cobyric acid + 4 ADP + 4 L-glutamate + 4 H+ + 4 phosphate  (cytoplasm)
   Genes: 644283.3.1303.peg
   MetaNetX MNXR81554

11. adenosylcobinamide-phosphate synthase (ADCPS2), EC 6.3.1.10
   adenosyl-cobyric acid + D-1-Aminopropan-2-ol O-phosphate + ATP → Adenosyl cobinamide phosphate + ADP + H+ + phosphate  (cytoplasm)
   Genes: 644283.3.1304_33.peg
   MetaNetX MNXR469

12. Hydrogenobyrinate  <=> Hydrogenobyrinate a,c diamide (R05224), EC 6.3.5.9, 6.3.5.11
   2 ATP + 2 L-glutamine + H2O + Hydrogenobyrinate → 2 ADP + 2 L-glutamate + H+ + Hydrogenobyrinate a,c diamide + Diphosphate  (cytoplasm)
   Genes: 644283.3.1295_28.peg
   MetaNetX MNXR69835

13. alpha-ribazole 5-phosphate phosphatase (RZ5PP), EC 3.1.3.-
   N1-(5-Phospho-alpha-D-ribosyl)-5,6-dimethylbenzimidazole + H2O → phosphate + N1-(alpha-D-ribosyl)-5,6-dimethylbenzimidazole  (cytoplasm)
   MetaNetX MNXR4671

14. threonine-phosphate decarboxylase (THRPD), EC 4.1.1.81
   H+ + L-Threonine O-3-phosphate → D-1-Aminopropan-2-ol O-phosphate + CO2  (cytoplasm)
   Genes: 644283.3.4628.peg
   MetaNetX MNXR5061

15. S adenosyl L methionine uroporphyrinogen III C methyltransferase (UPP3MT3)
   S-Adenosyl-L-methionine + Uroporphyrinogen III ⇌ S-Adenosyl-L-homocysteine + H+ + Precorrin 1  (cytoplasm)
   Genes: g.2745.peg.5376 or g.2745.peg.4391
   MetaNetX MNXR5475

16. S adenosyl L methionine precorrin 1 C methyltransferase (P1CM)
   S-Adenosyl-L-methionine + Precorrin 1 ⇌ S-Adenosyl-L-homocysteine + dihydrosirohydrochlorin  (cytoplasm)
   Genes: g.2745.peg.5376 or g.2745.peg.4391
   MetaNetX MNXR6043

17. sirohydrochlorin cobaltochelatase (SHCHCC), EC 4.99.1.3
   Co2+ + dihydrosirohydrochlorin → cobalt-precorrin 2 + 3 H+  (cytoplasm)
   Genes: 644283.3.peg.4626
   MetaNetX MNXR82402

18. sirohydrochlorin dehydrogenase (NAD) (SHCHD2), EC 1.3.1.76, 2.1.1.107
   dihydrosirohydrochlorin + NAD+ → H+ + NADH + sirohydrochlorin  (cytoplasm)
   Genes: 644283.3.2187_2.peg or 644283.3.4626_1_2.peg or 644283.3.4626_1_2.peg
   MetaNetX MNXR69898

19. sirohydrochlorin ferrochelatase (SHCHF), EC 2.1.1.107, 1.3.1.76, 4.99.1.4
   Fe2+ + sirohydrochlorin → 3 H+ + Siroheme  (cytoplasm)
   Genes: g.2745.peg.4391 or g.2745.peg.4528
   MetaNetX MNXR69900